Organism: Kosmotoga olearia TBF 19.5.1. Proteins placed by automatic annotation (unreviewed entries).

Other members. Genes: lspA (Kole_1934, C5CGU6)

Pathway: lipoprotein biosynthesis (signal peptide cleavage) (protein modification) in Kosmotoga olearia TBF 19.5.1.
